Clusters of the STRING functional association network
Organism: Ligilactobacillus agilis

Cysteine and methionine metabolism: BEN83_08100, cysK, metA, AYP69_00770, BEN83_09450, luxS, BEN83_00480, metAA, GCA_001243975_01228, BEN83_00470, BEN83_00465, metK, luxS-2, BEN83_02675, BEN83_02715, BEN83_02760, BEN83_05680
Sulfur amino acid biosynthetic process, and Quorum sensing: cysK, metA, BEN83_09450, luxS, BEN83_00480, metAA, GCA_001243975_01228, BEN83_00470, BEN83_00465, metK, luxS-2, BEN83_05680
5-methyltetrahydropteroyltri-L-glutamate-dependent methyltransferase activity, and Cysteine metabolic process: BEN83_09450, BEN83_00480, metAA, GCA_001243975_01228, BEN83_00470, BEN83_00465, metK
Glutathione metabolic process, and Aminotransferase class IV: BEN83_08100, AYP69_00770, BEN83_02675, BEN83_02715, BEN83_02760
Mixed, incl. Phosphorylase superfamily, and Amino sugar catabolic process: GCA_001243975_01224, AYP69_08095, BEN83_00460, BEN83_00455, nanE
NIL domain, and NlpA lipoprotein: metN, BEN83_08940, BEN83_08935, metN-2, BEN83_02330, BEN83_02335
Mixed, incl. Putative esterase, and Peptidase C26: BEN83_09720, GCA_001243975_01525, GCA_001243975_01526, BEN83_02660, BEN83_02665, BEN83_02670, GCA_001243975_01530, BEN83_02680, BEN83_02685, BEN83_02690, BEN83_02705
Putative esterase, and Peptidase C26: BEN83_09720, BEN83_02660, BEN83_02665, BEN83_02670, GCA_001243975_01530, BEN83_02685
Mixed, incl. Peptidase M50, and De novo CTP biosynthetic process: BEN83_06530, BEN83_06535, BEN83_06540, frr, pyrH
Mixed, incl. Metal ion transmembrane transporter activity, and Regulation of translational initiation: msrB, AYP69_09920, BEN83_08965, GCA_001243975_00323, BEN83_07295, GCA_001243975_01290, GCA_001243975_01291, GCA_001243975_01292, BEN83_04750, AYP69_04530, msrA
Mixed, incl. Oxidoreductase activity, acting on a sulfur group of donors, disulfide as acceptor, and CorA-like Mg2+ transporter protein: msrB, AYP69_09920, BEN83_08965, BEN83_04750, AYP69_04530, msrA
Regulation of translational initiation, and CorA-like Mg2+ transporter protein: GCA_001243975_00323, BEN83_07295, GCA_001243975_01290, GCA_001243975_01291, GCA_001243975_01292
Cilium, and Bacterial chemotaxis: BEN83_01515, BEN83_09435, BEN83_08540, BEN83_08545, BEN83_08565, BEN83_00620, BEN83_02625, motA, BEN83_03030, BEN83_03045, BEN83_03060, flgC, fliE, BEN83_03075, BEN83_03080, BEN83_03085, fliI, fliJ, BEN83_03100, flgD, flgG, BEN83_03115, BEN83_03120, BEN83_03125, fliP, fliQ, BEN83_03140, BEN83_03145, flhA, BEN83_03155, BEN83_03160, BEN83_03165, BEN83_03175, cheW2, cheD, cheB, BEN83_03195, BEN83_03200, BEN83_03205, cheY, cheW1, BEN83_03220, BEN83_03225, flgM, flgN, flgK, BEN83_03245, flaG, BEN83_03255, BEN83_03260, BEN83_03265, BEN83_03270, BEN83_03275, GCA_001243975_01644, GCA_001243975_01645, BEN83_03595, BEN83_03600, BEN83_07025
Cilium, and Bacterial chemotaxis: BEN83_01515, BEN83_09435, BEN83_08540, BEN83_08545, BEN83_08565, BEN83_00620, BEN83_02625, motA, BEN83_03030, BEN83_03045, BEN83_03060, flgC, fliE, BEN83_03075, BEN83_03080, BEN83_03085, fliI, fliJ, BEN83_03100, flgD, flgG, BEN83_03115, BEN83_03120, BEN83_03125, fliP, fliQ, BEN83_03140, BEN83_03145, flhA, BEN83_03155, BEN83_03160, BEN83_03165, BEN83_03175, cheW2, cheD, cheB, BEN83_03195, BEN83_03200, BEN83_03205, cheY, cheW1, BEN83_03220, BEN83_03225, flgK, BEN83_03245, BEN83_03255, BEN83_03265, BEN83_03595, BEN83_03600, BEN83_07025
Cilium, and Bacterial chemotaxis: BEN83_01515, BEN83_00620, BEN83_02625, motA, BEN83_03030, BEN83_03045, BEN83_03060, flgC, fliE, BEN83_03075, BEN83_03080, BEN83_03085, fliI, fliJ, BEN83_03100, flgD, flgG, BEN83_03115, BEN83_03120, BEN83_03125, fliP, fliQ, BEN83_03140, BEN83_03145, flhA, BEN83_03155, BEN83_03160, BEN83_03165, BEN83_03175, cheW2, cheD, cheB, BEN83_03195, BEN83_03200, BEN83_03205, cheY, cheW1, BEN83_03220, BEN83_03225, flgK, BEN83_03245, BEN83_03255, BEN83_03265, BEN83_03595, BEN83_03600
Cilium, and Cell motility: motA, BEN83_03030, BEN83_03060, flgC, fliE, BEN83_03075, BEN83_03080, BEN83_03085, fliI, fliJ, BEN83_03100, flgD, flgG, BEN83_03115, BEN83_03120, BEN83_03125, fliP, fliQ, BEN83_03140, BEN83_03145, flhA, BEN83_03155, BEN83_03160, BEN83_03165, BEN83_03220, BEN83_03225, flgK, BEN83_03245, BEN83_03255, BEN83_03265, BEN83_03595, BEN83_03600
Flagellar assembly, and Cell projection organization: BEN83_03060, flgC, fliE, BEN83_03075, BEN83_03080, BEN83_03085, fliI, fliJ, BEN83_03100, flgD, flgG, BEN83_03120, BEN83_03125, fliP, fliQ, BEN83_03140, BEN83_03145, flhA, BEN83_03155, BEN83_03160, BEN83_03165, BEN83_03220, BEN83_03225, flgK, BEN83_03245, BEN83_03255, BEN83_03265
Cilium: BEN83_03060, flgC, fliE, BEN83_03075, BEN83_03080, BEN83_03085, fliI, flgD, flgG, fliP, fliQ, BEN83_03140, BEN83_03145, flhA, BEN83_03160, BEN83_03165, BEN83_03220, BEN83_03225, flgK, BEN83_03245, BEN83_03255, BEN83_03265
Cytoskeletal motor activity, and Flagellar basal body rod protein, conserved site: BEN83_03060, flgC, fliE, BEN83_03075, BEN83_03080, BEN83_03085, fliI, flgD, flgG, BEN83_03220, BEN83_03225
Bacterial-type flagellum basal body: flgC, BEN83_03075, BEN83_03080, flgG, BEN83_03225
Bacterial flagellum protein export, and Secretion: fliP, fliQ, BEN83_03140, BEN83_03145, flhA
tRNA aminoacylation, and UMP salvage: tyrS, BEN83_01500, metG, pyrG, alaS, proS, recG, serS, leuS, argS, upp, valS, pheS, pheT, mltG, udk, aspS, hisS, lepA, ileS
Bacterial chemotaxis: BEN83_01515, BEN83_02625, BEN83_03175, cheW2, cheD, cheB, BEN83_03195, BEN83_03200, BEN83_03205, cheY, cheW1
tRNA aminoacylation, and De novo CTP biosynthetic process: tyrS, BEN83_01500, metG, pyrG, alaS, proS, recG, serS, leuS, argS, valS, aspS, hisS, lepA, ileS
CheW-like domain, and O-methyltransferase activity: BEN83_03175, cheW2, cheB, BEN83_03195, BEN83_03200, cheW1
tRNA aminoacylation: metG, alaS, proS, serS, leuS, argS, valS, aspS, hisS, ileS
Nucleotide cyclase: BEN83_09435, BEN83_08540, BEN83_08545, BEN83_08565, BEN83_07025
Mixed, incl. Tetratricopeptide repeat, and CDP-glycerol glycerophosphotransferase: flaG, BEN83_03260, BEN83_03270, BEN83_03275, GCA_001243975_01644, GCA_001243975_01645
Aminoacyl-tRNA synthetase, class Ia, anticodon-binding: metG, proS, leuS, argS, ileS
Tetratricopeptide repeat, and Helix-turn-helix domain: BEN83_03560, BEN83_03570, BEN83_03575, BEN83_03580, BEN83_03585, BEN83_03590, BEN83_03605, BEN83_03610, BEN83_03615, GCA_001243975_01663
Bacteriocin metabolic process, and Tetratricopeptide repeats: BEN83_03570, BEN83_03575, BEN83_03580, BEN83_03585, BEN83_03590
Mixed, incl. Polysaccharide biosynthetic process, and NAD dependent epimerase/dehydratase family: queH, AYP69_06915, BEN83_07340, AYP69_06955, BEN83_00025, BEN83_10135, GCA_001243975_00746, GCA_001243975_00747, BEN83_10130, AYP69_00270, BEN83_10120, BEN83_10115, BEN83_10110, BEN83_10105, BEN83_10100, BEN83_10095, BEN83_10090, BEN83_10085, BEN83_10080, BEN83_10075, BEN83_10070, gtfB, gtfA, BEN83_09540, GCA_001243975_00872, GCA_001243975_00873, BEN83_08550, BEN83_08560, BEN83_00305, BEN83_04745, BEN83_04975, BEN83_04980, GCA_001243975_01939, GCA_001243975_01940, GCA_001243975_01941, GCA_001243975_01942, GCA_001243975_01943, GCA_001243975_01944, GCA_001243975_01945, GCA_001243975_01946, GCA_001243975_01947, GCA_001243975_01948, GCA_001243975_01949, GCA_001243975_01950, GCA_001243975_01951, GCA_001243975_01952, BEN83_05170, BEN83_05175, BEN83_05180, BEN83_05185, BEN83_05800
Mixed, incl. Polysaccharide biosynthetic process, and NAD dependent epimerase/dehydratase family: queH, AYP69_06955, BEN83_10135, GCA_001243975_00746, GCA_001243975_00747, BEN83_10130, AYP69_00270, BEN83_10120, BEN83_10115, BEN83_10110, BEN83_10105, BEN83_10100, BEN83_10095, BEN83_10090, BEN83_10085, BEN83_10080, BEN83_10075, BEN83_10070, gtfB, gtfA, BEN83_09540, GCA_001243975_00872, GCA_001243975_00873, BEN83_00305, BEN83_04745, GCA_001243975_01939, GCA_001243975_01940, GCA_001243975_01941, GCA_001243975_01942, GCA_001243975_01943, GCA_001243975_01944, GCA_001243975_01945, GCA_001243975_01946, GCA_001243975_01947, GCA_001243975_01948, GCA_001243975_01949, GCA_001243975_01950, GCA_001243975_01951, GCA_001243975_01952, BEN83_05170, BEN83_05175, BEN83_05180, BEN83_05185, BEN83_05800
Polysaccharide biosynthetic process, and NAD dependent epimerase/dehydratase family: queH, AYP69_06955, BEN83_10135, GCA_001243975_00746, GCA_001243975_00747, BEN83_10130, AYP69_00270, BEN83_10120, BEN83_10115, BEN83_10110, BEN83_10105, BEN83_10100, BEN83_10095, BEN83_10090, BEN83_10085, BEN83_10080, BEN83_10075, BEN83_10070, BEN83_00305, BEN83_04745, GCA_001243975_01939, GCA_001243975_01940, GCA_001243975_01941, GCA_001243975_01942, GCA_001243975_01943, GCA_001243975_01944, GCA_001243975_01945, GCA_001243975_01946, GCA_001243975_01947, GCA_001243975_01948, GCA_001243975_01949, GCA_001243975_01950, GCA_001243975_01951, GCA_001243975_01952, BEN83_05170, BEN83_05175, BEN83_05180, BEN83_05185
Polysaccharide biosynthetic process, and NAD dependent epimerase/dehydratase family: BEN83_00305, BEN83_04745, GCA_001243975_01939, GCA_001243975_01940, GCA_001243975_01941, GCA_001243975_01942, GCA_001243975_01944, GCA_001243975_01945, GCA_001243975_01946, GCA_001243975_01947, GCA_001243975_01948, GCA_001243975_01949, GCA_001243975_01950, GCA_001243975_01951, GCA_001243975_01952, BEN83_05170, BEN83_05175, BEN83_05180, BEN83_05185
Mixed, incl. Polysaccharide biosynthetic process, and NAD dependent epimerase/dehydratase family: BEN83_04745, GCA_001243975_01939, GCA_001243975_01940, GCA_001243975_01941, GCA_001243975_01942, GCA_001243975_01944, GCA_001243975_01945, GCA_001243975_01946, GCA_001243975_01947, GCA_001243975_01948, GCA_001243975_01949, GCA_001243975_01950, GCA_001243975_01951, GCA_001243975_01952
NAD dependent epimerase/dehydratase family, and dTDP-4-dehydrorhamnose 3,5-epimerase: GCA_001243975_01947, GCA_001243975_01948, GCA_001243975_01949, GCA_001243975_01950, GCA_001243975_01952
Mixed, incl. LicD family, and Cell aggregation: GCA_001243975_01939, GCA_001243975_01940, GCA_001243975_01941, GCA_001243975_01942, GCA_001243975_01944
Capsule organization, and Bacterial sugar transferase: BEN83_00305, BEN83_05170, BEN83_05175, BEN83_05180, BEN83_05185
Polyketide sugar unit biosynthesis, and Polysaccharide biosynthetic process: BEN83_10130, AYP69_00270, BEN83_10120, BEN83_10115, BEN83_10110, BEN83_10105, BEN83_10100, BEN83_10095, BEN83_10090, BEN83_10085, BEN83_10080, BEN83_10075, BEN83_10070
